CMP-3-deoxy-D-manno-octulosonate biosynthesis in Ideonella livida

Class: Nucleotide-sugar biosynthesis. Proteins placed by automatic annotation (unreviewed entries).

Sub-pathway: CMP-3-deoxy-D-manno-octulosonate from 3-deoxy-D-manno-octulosonate and CTP
Step 1 of 1: 3-deoxy-manno-octulosonate cytidylyltransferase (EC 2.7.7.38). Genes: kdsB (G3A44_05135, A0A7C9TIQ8)
  3-deoxy-alpha-D-manno-oct-2-ulosonate + CTP = CMP-3-deoxy-beta-D-manno-octulosonate + diphosphate [RHEA:23448]
